Organism: Roseibacterium elongatum DSM 19469 DFL-43, genome GCF_000590925.1 (Alphaproteobacteria); 10 of 18 orthologous groups of one pathway present.

- GlpA, Glycerol-3-phosphate dehydrogenase (COG0578; EC 1.1.5.3): ROSELON_RS02610 (WP_025310892.1, 523 aa)
  a quinone + sn-glycerol 3-phosphate = dihydroxyacetone phosphate + a quinol
- GpsA, Glycerol-3-phosphate dehydrogenase (COG0240; EC 1.1.1.94): ROSELON_RS08215 (WP_025311931.1, 380 aa)
  (1) sn-glycerol 3-phosphate + NAD(+) = dihydroxyacetone phosphate + NADH + H(+). (2) sn-glycerol 3-phosphate + NADP(+) = dihydroxyacetone phosphate + NADPH + H(+)
- Idi, Isopentenyldiphosphate isomerase (COG1443; EC 5.3.3.2): ROSELON_RS05120 (WP_025311356.1, 176 aa)
  isopentenyl diphosphate = dimethylallyl diphosphate
- LldD, Isopentenyl-diphosphate delta-isomerase (COG1304; EC 5.3.3.2): ROSELON_RS02090 (WP_025310799.1, 387 aa), ROSELON_RS16100 (WP_025313331.1, 382 aa)
  isopentenyl diphosphate = dimethylallyl diphosphate
- Dxr, 1-deoxy-D-xylulose 5-phosphate reductoisomerase (COG0743; EC 1.1.1.267): ROSELON_RS12585 (WP_025312712.1, 392 aa)
  2-C-methyl-D-erythritol 4-phosphate + NADP(+) = 1-deoxy-D-xylulose 5-phosphate + NADPH + H(+)
- IspA, Geranylgeranyl pyrophosphate synthase (COG0142; EC 2.5.1.10): ROSELON_RS05055 (WP_025311343.1, 291 aa), ROSELON_RS05650 (WP_025311456.1, 288 aa), ROSELON_RS06920 (WP_025311694.1, 333 aa)
  isopentenyl diphosphate + (2E)-geranyl diphosphate = (2E,6E)-farnesyl diphosphate + diphosphate
- IspD, 2-C-methyl-D-erythritol 4-phosphate cytidylyltransferase (COG1211; EC 2.7.7.60): ROSELON_RS13455 (WP_025312870.1, 389 aa)
  2-C-methyl-D-erythritol 4-phosphate + CTP + H(+) = 4-CDP-2-C-methyl-D-erythritol + diphosphate
- IspE, 4-diphosphocytidyl-2-C-methyl-D-erythritol 2-phosphate synthase (COG1947; EC 2.7.1.148): ROSELON_RS06915 (WP_025311693.1, 277 aa)
  4-CDP-2-C-methyl-D-erythritol + ATP = 4-CDP-2-C-methyl-D-erythritol 2-phosphate + ADP + H(+)
- IspF, 2-C-methyl-D-erythritol 2,4-cyclodiphosphate synthase (COG0245; EC 4.6.1.12): ROSELON_RS13455 (WP_025312870.1, 389 aa)
  4-CDP-2-C-methyl-D-erythritol 2-phosphate = 2-C-methyl-D-erythritol 2,4-cyclic diphosphate + CMP
- IspH, 4-Hydroxy-3-methylbut-2-enyl diphosphate reductase IspH (COG0761; EC 1.17.7.4): ROSELON_RS07010 (WP_025311709.1, 316 aa)
  (1) isopentenyl diphosphate + 2 oxidized [2Fe-2S]-[ferredoxin] + H2O = (2E)-4-hydroxy-3-methylbut-2-enyl diphosphate + 2 reduced [2Fe-2S]-[ferredoxin] + 2 H(+). (2) dimethylallyl diphosphate + 2 oxidized [2Fe-2S]-[ferredoxin] + H2O = (2E)-4-hydroxy-3-methylbut-2-enyl diphosphate + 2 reduced [2Fe-2S]-[ferredoxin] + 2 H(+)
Not found in this genome: DAK1 (COG2376), GldA (COG0371), PksG (COG3425), HMG1 (COG1257), ERG12 (COG1577), ERG8 (COG3890), MVD1 (COG3407), IspG (COG0821)

Pathway or system: Isoprenoid biosynthesis.
